DTDP-L-rhamnose biosynthesis in Flavobacterium araucananum

Class: Carbohydrate biosynthesis. Proteins placed by automatic annotation (unreviewed entries).

Member: dTDP-4-dehydrorhamnose 3,5-epimerase (EC 5.1.3.13). Genes: B0A64_04935 (A0A227PG26)
  dTDP-4-dehydro-6-deoxy-alpha-D-glucose = dTDP-4-dehydro-beta-L-rhamnose [RHEA:16969]
Member: dTDP-4-dehydrorhamnose reductase (EC 1.1.1.133). Genes: B0A64_04940 (A0A227PGT4)
  dTDP-beta-L-rhamnose + NADP(+) = dTDP-4-dehydro-beta-L-rhamnose + NADPH + H(+) [RHEA:21796]
